Target: ZNF251
Organism: Homo sapiens
Evidence: text mining, prediction, high-throughput screens or automatic expansion of pathway diagrams; not curated as such by hand
Identifier: Q9BRH9
Protein name: Zinc finger protein 251

Text-mined or predicted regulation:
- Transcription factors without a cited paper, each regulates transcription of ZNF251: CTCF, E2F1, EGR1, ETS1, FOXA1, FOXP1, HNF4A, SOX2, TFAP2C [PAZAR, DoRothEA confidence D]; E2F4 [HOCOMOCO, PAZAR, DoRothEA confidence C]; E2F6 [ReMap, DoRothEA confidence D]; SP2 [ENCODE-proximal]